Organism: Oryza brachyantha
Source: MapMan bin assignment (PLAZA 5.0)

Genes assigned to this bin (1):
- OB09G18610

MapMan bin: Cytoskeleton organisation > microtubular network > microtubule Tubulin heterodimer formation > gamma-Tubulin Ring Complex (gamma-TuRC) > component GCP3
Identifier: 20.1.2.1.3
Parent bin: Cytoskeleton organisation > microtubular network > microtubule Tubulin heterodimer formation > gamma-Tubulin Ring Complex (gamma-TuRC)
